methylsalicylate degradation

Organism: Calotropis gigantea
Source: CgiganteaCyc enzyme list, placed on PMN pathways by enzyme name (computationally predicted pathway/genome database)

Reaction steps:
1. methylsalicylate + H2O => H+ + salicylate + methanol (EC 3.1.1.1; RXNQT-4366)
   enzyme: methylsalicylate esterase, encoded by CAL_G008090
2. acibenzolar-S-methyl + H2O => acibenzolar + methanol (EC 3.1.1.1; RXN18C3-61)
   no enzyme is linked to this step in the database

Genes (1): CAL_G008090

Identifier: PWY18C3-24
Pathway class: Metabolic Clusters; Phenylpropanoid Derivative Degradation
Linked pathways: methylsalicylate -> methylsalicylate biosynthesis
Expected taxonomic range: Magnoliopsida
Expected taxonomic range: Magnoliopsida
References: PMID 2088175, 11459065, 7858199, 17746925, 9489012, 12297650, 18631626, 8758979, 8624439, 17108957, 15337097, 17834449, 12837250, 22785561, 22699612, 19820324, 21535470, 25584724, 27303403, 20687805, 19131332, 17916738, 14673096, 12223676, 15668381, 20621100

Summary (from the reference record of this pathway):
The conversion of methylsalicylate to salicylate is part of the systemic acquired resistance (SAR) in plants. Plant defense is based on the interaction between pathogen and host on the molecular level, often referred to as gene-for-gene interaction [PMID 2088175] which elicits a response such as ion flux changes, increased production of reactive oxygen species (ROS) or the release/production of salicylate, nitric oxide and increased expression of pathogen related (PR) genes [PMID 11459065]. The hydroxybenzoate salicylate has been recognized as a stress hormone that functions as a signal in the SAR pathway in plants [PMID 7858199]. It has been proposed to be involved in the activation of plant defensive actions at both the infection as well as distal, uninfected sites, hence acting systemically. Plants attacked by pathogens often accumulate high amounts of salicylate [PMID 17746925]. Salicylate can be metabolized in plants in various ways and may occur as a methylated [PMID 9489012] (see methylsalicylate biosynthesis) or glucose conjugated compound [PMID 12297650] (compare also with phenylpropanoid volatiles glycoconjugation (tomato)). The expression of pathogen related (PR) genes in tobacco when infected with the tobacco mosaic virus (TMV) is similar to PR gene expressions after treatment with exogenous salicylate [PMID 18631626]. At the same time levels of methylsalicylate rise up in response to pathogen invasion. Aside from pathogen infections systemic acquired resistance (SAR) has been reported to be induced by a number of chemicals such as the above mentioned salicylate but also the synthetic compound acibenzolar-S-methyl [PMID 8758979] and at least for local resistance 2,2,2,2'-tetra-fluoroacetophenone [PMID 20687805, 19131332]. The former is widely used in agriculture because of its low toxicological impact on plants compared to commercially used pesticides [PMID 8624439]. The plant immune system is fine-tuned to attacks of pathogens and may respond directly or indirectly in various ways, for instance in form of a hypersensitive response (HR) [PMID 17108957]. There are still many open questions regarding the SAR immune response in plants but a clearer picture of the process has been obtained over the last years (reviewed in [PMID 7858199]). Although salicylate has been reported to be involved in many developmental processes in plants including thermogenesis [PMID 17834449] and stresses of biotic or abiotic nature the main focus of research was upon its role in plant immune responses and respective signaling pathways. The mechanism through which salicylate operates in the SAR immune response appears to be via methylsalicylate, which functions as a mobile signal in the phloem [PMID 17916738] and is re-converted to salicylate at the target issues by the action of the methylsalicylate esterase. The released salicylate then initiates the SAR response and induces the expression of NPR genes [PMID 15337097]. The latter, particularly NPR1 might be induced via redox changes [PMID 12837250] and has also been shown to interact with other NPR genes [PMID 22785561, 22699612]. However, not all immune responses in plants are upregulated in the same way. Some defense related pathways are responsive to salicylate but independent of NPR1 [PMID 19820324, 21535470]. Consequently, salicylate may not act as an receptor in the traditional sense but through many targets in various developmental processes related to biochemistry, physiology and pathology in plants and animals ([PMID 14673096, 25584724] and summarized in [PMID 27303403]). The purified methylsalicylate esterase from Nicotiana tabacum (SABP2) [PMID 12223676] was studied with respect to local and systemic resistance against the tobacco mosaic virus (TMV) [PMID 14673096]. Biochemical and structural research of the protein revealed the high affinity towards salicylate which allows the regulation of the enzyme at distal, unaffected tissues. The catalytic triad characteristic for the α/β hydrolase superfamily (Ser-81, His-238, and Asp-210) was present in SABP2 with Ser-81 being determined as essential for esterase activity [PMID 15668381]. The SABP2 encoded protein was shown to also catalyze the conversion of acibenzolar-S-methyl to acibenzolar. Interestingly, SABP2 silenced plants treated with acibenzolar-S-methyl (ASM) were unable to induce the expression of pathogenesis related (PR) genes, especially PR-1 whereas the same plants treated with the esterase product, i.e. acibenzolar elicit a SAR response. This indicates that the SABP2 encoded methylsalicylate esterase does not act as receptor in the SAR immune response but rather as a biochemical mediator in the SAR signaling pathway [PMID 20621100]. In contrast to tobacco which has very low concentrations of salicylate in non-induced tissues, potato (Solanum tuberosum) contains naturally rather high amounts of salicylate. Nevertheless, the methylsalicyl esterase (MES1) characterized from potato exhibited not only comparable biochemical properties but also, via its catalyzed reaction to form salicylate from methylsalicylate, elicited corresponding immune responses in this plant. In general, silencing of MES1 in Solanum tuberosum resulted in a different SAR, increased the level of methylsalicylate at induced leaves under concurrent decreased levels of salicylate at distal, untreated tissues and diminished the expression of pathogen-related (PR) genes, e.g. PR-1 [PMID 20687805].
